Organism: Zostera marina
Source: MapMan bin assignment (PLAZA 5.0)

Component Clp1 (1):
Zosma05g14210

Component Pcf11 (2):
Zosma03g31830, Zosma05g04920

MapMan bin: RNA processing > RNA 3'-end processing > mRNA polyadenylation > Cleavage Factor II (CF-IIm) complex
Identifier: 16.3.1.5
Parent bin: RNA processing > RNA 3'-end processing > mRNA polyadenylation
Child terms with annotated genes: RNA processing > RNA 3'-end processing > mRNA polyadenylation > Cleavage Factor II (CF-IIm) complex > component Clp1 (1); RNA processing > RNA 3'-end processing > mRNA polyadenylation > Cleavage Factor II (CF-IIm) complex > component Pcf11 (2)
